# Aminobenzoate degradation - Dickeya fangzhongdai DSM 101947
KEGG pathway dfn00627
Organism: Dickeya fangzhongdai DSM 101947 (Prokaryotes > Bacteria > Enterobacteria > Dickeya)
Genes are placed on KEGG's reference pathway by orthology. The organism may not use every step.
Class: Metabolism > Xenobiotics biodegradation and metabolism

## Reactions
  Benzoyl phosphate => Benzoate. Benzoyl phosphate + H2O <=> Benzoate + Orthophosphate (R01421, EC 3.6.1.7). Catalysed by acylphosphatase: CVE23_15935.
  Phenol => 4-Hydroxybenzoate. 4-Hydroxybenzoate <=> Phenol + CO2 (R01238, EC 4.1.1.61). Catalysed by flavin prenyltransferase: CVE23_14855.
  Benzonitrile => Benzoate. Benzonitrile + 2 H2O <=> Benzoate + Ammonia (R05591, EC 3.5.5.1). Catalysed by nitrilase: CVE23_10355.

## Compounds on the reference map, across all species
Catechol; Anthranilate; Phenol; 4-Hydroxybenzoate; Benzoate; 2,3-Dihydroxybenzoate; 3,4-Dihydroxybenzoate; Benzaldehyde; Aniline; Feruloyl-CoA; p-Benzoquinone; Benzoyl-CoA; Hydroquinone; 4-Aminobenzoate; 3-Hydroxyanthranilate; 4-Hydroxybenzaldehyde; 4-Hydroxy-3-methoxy-benzaldehyde; 4-Nitrophenol; Crotonoyl-CoA; 1,2,3-Trihydroxybenzene; (S)-3-Hydroxybutanoyl-CoA; Gallate; Ferulate; o-Methoxyphenol; (R)-Mandelate; (S)-Mandelate; 2-Aminophenol; alpha-Oxo-benzeneacetic acid; Phloroglucinol; 2-Maleylacetate; 4-Nitrocatechol; Anthraniloyl-CoA; 4-Hydroxyaniline; Hydroxylaminobenzene; Phenolic phosphate; Benzene-1,2,4-triol; 4-Hydroxybenzoyl-CoA; (S)-4-Hydroxymandelate; 4-Nitrophenyl phosphate; 4-Hydroxyphenylglyoxylate; 2-Pyrone-4,6-dicarboxylate; 2-Aminomuconate semialdehyde; (1E)-4-Oxobut-1-ene-1,2,4-tricarboxylate; 4-Carboxy-2-hydroxymuconate semialdehyde; 2-Amino-5-oxocyclohex-1-enecarbonyl-CoA; 3-O-Methylgallate; Benzoyl phosphate; Vanillyl alcohol; 4-Aminobenzenesulfonate; Terephthalate; Parathion; Aminoparathion; Paraoxon; Diethylthiophosphoric acid; Diethylphosphoric acid; Vanillate; 4-Carboxy-4'-sulfoazobenzene; 4-Sulfocatechol; 3-Sulfomuconate; 4-Sulfolactone; Dihydrophloroglucinol; Nitrobenzene; Nitrosobenzene; 2-Hydroxy-1,4-benzoquinone; (R)-Mandelamide; 4-Hydroxy-3-methoxyphenyl-beta-hydroxypropanoyl-CoA; 1,4-Cyclohexanedione; Benzonitrile; Benzamide; Syringic acid; 3-Nitrophenol; 3-Hydroxyaminophenol; Aminohydroquinone; Phenylboronic acid; o-Nitrobenzoate; o-Hydroxylaminobenzoate; Cyclopropanecarboxylate; Cyclopropanecarboxyl-CoA; 3-Hydroxy-5-oxohexanoate; 3-Hydroxy-5-oxohexanoyl-CoA; Thiobenzamide; Thiobenzamide S-oxide; Thiobenzamide S,S-dioxide; 5-Carboxyvanillic acid; 4-Carboxy-2-hydroxy-6-methoxy-6-oxohexa-2,4-dienoate; 5,5'-Dehydrodivanillate; 2,2',3-Trihydroxy-3'-methoxy-5,5'-dicarboxybiphenyl; 4-[2-(5-Carboxy-2-hydroxy-3-methoxyphenyl)-2-oxoethylidene]-2-hydroxy-2-pentenedioate; 4-Aminocatechol; 4-Nitrobenzoate; 4-Hydroxylaminobenzoate

## Related pathways
  Benzoate degradation; Tryptophan metabolism
